L-lysine biosynthesis via DAP pathway in Allopseudospirillum japonicum

Class: Amino-acid biosynthesis. Proteins placed by automatic annotation (unreviewed entries).

Sub-pathway: (S)-tetrahydrodipicolinate from L-aspartate
Step 1 of 4: aspartate kinase (EC 2.7.2.4). Genes: SAMN05421831_103212 (A0A1H6RMG0)
  L-aspartate + ATP = 4-phospho-L-aspartate + ADP [RHEA:23776]
Step 2 of 4: aspartate-semialdehyde dehydrogenase (EC 1.2.1.11). Genes: asd (SAMN05421831_1217, A0A1H6UZA9)
  L-aspartate 4-semialdehyde + phosphate + NADP(+) = 4-phospho-L-aspartate + NADPH + H(+) [RHEA:24284]
Step 3 of 4: 4-hydroxy-tetrahydrodipicolinate synthase (EC 4.3.3.7). Genes: dapA (SAMN05421831_11125, A0A1H6TZN2)
  L-aspartate 4-semialdehyde + pyruvate = (2S,4S)-4-hydroxy-2,3,4,5-tetrahydrodipicolinate + H2O + H(+) [RHEA:34171]
Step 4 of 4: 4-hydroxy-tetrahydrodipicolinate reductase (EC 1.17.1.8). Genes: dapB (SAMN05421831_1104, A0A1H6TEQ8)
  (S)-2,3,4,5-tetrahydrodipicolinate + NAD(+) + H2O = (2S,4S)-4-hydroxy-2,3,4,5-tetrahydrodipicolinate + NADH + H(+) [RHEA:35323]
  (S)-2,3,4,5-tetrahydrodipicolinate + NADP(+) + H2O = (2S,4S)-4-hydroxy-2,3,4,5-tetrahydrodipicolinate + NADPH + H(+) [RHEA:35331]

Sub-pathway: LL-2,6-diaminopimelate from (S)-tetrahydrodipicolinate (succinylase route)
Step 1 of 3: 2,3,4,5-tetrahydropyridine-2,6-dicarboxylate N-succinyltransferase (EC 2.3.1.117). Genes: dapD (SAMN05421831_10262, A0A1H6R0G5)
  (S)-2,3,4,5-tetrahydrodipicolinate + succinyl-CoA + H2O = (S)-2-succinylamino-6-oxoheptanedioate + CoA [RHEA:17325]
Step 3 of 3: succinyl-diaminopimelate desuccinylase (EC 3.5.1.18). Genes: dapE (SAMN05421831_102208, A0A1H6QTV1)
  N-succinyl-(2S,6S)-2,6-diaminopimelate + H2O = (2S,6S)-2,6-diaminopimelate + succinate [RHEA:22608]

Sub-pathway: DL-2,6-diaminopimelate from LL-2,6-diaminopimelate
Step 1 of 1: diaminopimelate epimerase (EC 5.1.1.7). Genes: dapF (SAMN05421831_11086, A0A1H6TGT5)
  (2S,6S)-2,6-diaminopimelate = meso-2,6-diaminopimelate [RHEA:15393]

Sub-pathway: L-lysine from DL-2,6-diaminopimelate
Step 1 of 1: diaminopimelate decarboxylase (EC 4.1.1.20). Genes: lysA (SAMN05421831_11085, A0A1H6TGR7)
  meso-2,6-diaminopimelate + H(+) = L-lysine + CO2 [RHEA:15101]
